Cell cycle organisation > cell cycle control > cyclin-dependent regulation > cyclin-dependent protein kinase inhibitor activities
Triticum dicoccoides, MapMan bin assignment (PLAZA 5.0)

Identifier: 13.1.1.3
Parent bin: Cell cycle organisation > cell cycle control > cyclin-dependent regulation
Child terms with annotated genes: Cell cycle organisation > cell cycle control > cyclin-dependent regulation > cyclin-dependent protein kinase inhibitor activities > inhibitor (KRP/ICK) (9); Cell cycle organisation > cell cycle control > cyclin-dependent regulation > cyclin-dependent protein kinase inhibitor activities > inhibitor (SIM) (7)

Cell cycle organisation > cell cycle control > cyclin-dependent regulation > cyclin-dependent protein kinase inhibitor activities > inhibitor (KRP/ICK) (9):
TRIDC5BG039970, TRIDC1AG022980, TRIDC1BG027870, TRIDC7AG021400, TRIDC5AG072140, TRIDC6AG048260, TRIDC6BG056360, TRIDC4BG056550, TRIDC5AG037990

Cell cycle organisation > cell cycle control > cyclin-dependent regulation > cyclin-dependent protein kinase inhibitor activities > inhibitor (SIM) (7):
LOC119272298, LOC119298335, TRIDC1AG031200, TRIDC1BG036620, TRIDC3BG058490, TRIDC4BG060330, TRIDC7AG032880
